AGORA2 Corynebacterium bouchesdurhonense DSM 100846: Exchange/demand reaction
Organism: Corynebacterium bouchesdurhonense DSM 100846
89 reactions and 99 genes.

- ATP + H2O => ADP + H+ + phosphate in the cytosol. Demand for ATP, Cytosolic, no gene assigned.
- => DNA replication in the cytosol. DNA replication, encoded by (BN4252_RS02925 and BN4252_RS07245 and (BN4252_RS08035 or BN4252_RS00965) and (BN4252_RS04225 or BN4252_RS01665) and BN4252_RS08045 and BN4252_RS03990 and BN4252_RS07290 and BN4252_RS06860 and BN4252_RS07250 and BN4252_RS01550 and BN4252_RS07265 and BN4252_RS07785 and BN4252_RS03575 and BN4252_RS03570) or BN4252_RS01295 or (BN4252_RS04175 or BN4252_RS10440).
- => Protein biosynthesis in the cytosol. Protein biosynthesis, encoded by (BN4252_RS08610 and BN4252_RS08705 and BN4252_RS08885 and BN4252_RS02770 and BN4252_RS08605 and BN4252_RS04885 and BN4252_RS06865 and BN4252_RS04880 and BN4252_RS08835 and BN4252_RS03945 and BN4252_RS05200 and BN4252_RS08640 and BN4252_RS07240 and BN4252_RS08950 and BN4252_RS10280 and BN4252_RS08845 and BN4252_RS01640 and BN4252_RS03900 and BN4252_RS08880 and BN4252_RS01635 and BN4252_RS08850 and BN4252_RS04785 and BN4252_RS03965 and BN4252_RS08730 and BN4252_RS01130 and BN4252_RS05590 and BN4252_RS08900 and BN4252_RS08955 and BN4252_RS08825 and BN4252_RS05595 and BN4252_RS10285 and BN4252_RS10310 and BN4252_RS08890 and BN4252_RS10410 and BN4252_RS04290 and BN4252_RS08720 and BN4252_RS08645 and BN4252_RS08735 and BN4252_RS08710 and BN4252_RS08795 and BN4252_RS08740 and BN4252_RS08745 and BN4252_RS02785 and BN4252_RS03685 and BN4252_RS08840 and BN4252_RS00985 and BN4252_RS02040 and BN4252_RS09260 and BN4252_RS05560 and BN4252_RS10295 and BN4252_RS01680 and BN4252_RS01545 and BN4252_RS04845 and BN4252_RS08695 and BN4252_RS08790 and BN4252_RS08725 and BN4252_RS08700 and BN4252_RS06620 and BN4252_RS04850 and BN4252_RS10290 and BN4252_RS08785 and BN4252_RS02650 and BN4252_RS02935 and BN4252_RS06855 and BN4252_RS08830 and BN4252_RS08715 and BN4252_RS06975 and BN4252_RS02745 and BN4252_RS10315 and BN4252_RS05885) or BN4252_RS08615 or BN4252_RS10620 or BN4252_RS08600.
- => RNA transcription in the cytosol. RNA transcription, encoded by BN4252_RS03740 and BN4252_RS08895 and BN4252_RS07235 and BN4252_RS04030 and (BN4252_RS08625 or BN4252_RS08630) and BN4252_RS02525 and (BN4252_RS08630 or BN4252_RS08625).
Boundary reactions, cytosol, leaves the system: teichuronic acid (GlcA + GalNac, 45 repeating unit).
Boundary reactions, extracellular space, both ways: 1,2-Diacyl-sn-glycerol (dioctadecanoyl, n-C18:0); Acetate; N-acetyl-D-glucosamine; Adenosylcobalamin; D-Alanyl-D-alanine; Arbutin; L-arginine; L-aspartate; Biotin; benzoate; Benzamide; calcium(2+); Cob(I)alamin; Cob(II)alamin; Cadmium; L-cysteinylglycine; Citrate; Chloride; Carbon dioxide; Co2+; Cu2+; Fe3+; Formate; D-Fructose; Fumarate; galactitol; D-Glucosamine; glycolaldehyde; D-glucose; L-glutamate; glycine betaine; Glycerol 3-phosphate; proton; Water; Hg2+; L-histidine; L-isoleucine; potassium; L-lactate; D-Malate; L-malate; Maltose; D-Mannose; D-Methionine; L-methionine; L-methionine-R-sulfoxide; L-Methionine Sulfoxide; magnesium; Mn2+; D-Mannitol; Sodium; Nicotinate; Ammonium; nickel; Nitrite; Nitrate; O2; Ornithine; Lead; L-phenylalanine; Protoheme; hydrogenphosphate; (R)-Pantothenate; Diphosphate; L-proline; Putrescine; Riboflavin; Salicin; D-glucitol; L-serine; Siroheme; sulfate; Spermidine; Succinate; Sucrose; Thiamin; Thymine; Trehalose; L-tryptophan; uracil; L-valine; Zinc.
Boundary reactions, cytosol, both ways: Produced biomass; Peptidoglycan polymer (n-1 subunits).